Molybdopterin biosynthesis in Flavobacterium psychrolimnae

Class: Cofactor biosynthesis. Proteins placed by automatic annotation (unreviewed entries).

Member: molybdopterin adenylyltransferase (EC 2.7.7.75). Genes: DR980_14375 (A0A366AZG0)
  molybdopterin + ATP + H(+) = adenylyl-molybdopterin + diphosphate [RHEA:31331]
Member: molybdopterin molybdotransferase (EC 2.10.1.1). Genes: DR980_14305 (A0A366AX71)
  adenylyl-molybdopterin + molybdate = Mo-molybdopterin + AMP + H(+) [RHEA:35047]
Member: GTP 3',8-cyclase (EC 4.1.99.22). Genes: moaA (DR980_14315, A0A366AXW8)
  GTP + AH2 + S-adenosyl-L-methionine = (8S)-3',8-cyclo-7,8-dihydroguanosine 5'-triphosphate + 5'-deoxyadenosine + L-methionine + A + H(+) [RHEA:49576]
